Pathway: Fatty acid degradation - Polaribacter vadi
KEGG pathway pob00071
Organism: Polaribacter vadi (Prokaryotes > Bacteria > Bacteroidota > Polaribacter)
Derived from the reference map by orthology, which does not show that the pathway is active here.
Class: Metabolism > Lipid metabolism

[beta-Oxidation (module M00087, partly present)]
(1) Palmitoyl-CoA => trans-Hexadec-2-enoyl-CoA. Palmitoyl-CoA + FAD <=> trans-Hexadec-2-enoyl-CoA + FADH2 (R01279, EC 1.3.8.7). Catalysed by acyl-CoA dehydrogenase: LPB03_08835.
(2) trans-Hexadec-2-enoyl-CoA <=> (S)-3-Hydroxyhexadecanoyl-CoA. Reaction R04738. No gene is listed for this step.
(3) (S)-3-Hydroxyhexadecanoyl-CoA <=> 3-Oxopalmitoyl-CoA. (S)-3-Hydroxyhexadecanoyl-CoA + NAD+ <=> 3-Oxopalmitoyl-CoA + NADH + H+ (R04737, EC 1.1.1.35). Catalysed by 3-hydroxyacyl-CoA dehydrogenase: LPB03_05515.
(4) 3-Oxopalmitoyl-CoA <=> Tetradecanoyl-CoA + Acetyl-CoA. Tetradecanoyl-CoA + Acetyl-CoA <=> CoA + 3-Oxopalmitoyl-CoA (R03991, EC 2.3.1.16). Catalysed by acetyl-CoA acyltransferase: LPB03_05520.
(5) Tetradecanoyl-CoA => trans-Tetradec-2-enoyl-CoA. Tetradecanoyl-CoA + FAD <=> trans-Tetradec-2-enoyl-CoA + FADH2 (R03990, EC 1.3.8.7). Catalysed by acyl-CoA dehydrogenase: LPB03_08835.
(6) trans-Tetradec-2-enoyl-CoA <=> (S)-3-Hydroxytetradecanoyl-CoA. Reaction R04740. No gene is listed for this step.
(7) (S)-3-Hydroxytetradecanoyl-CoA <=> 3-Oxotetradecanoyl-CoA. (S)-3-Hydroxytetradecanoyl-CoA + NAD+ <=> 3-Oxotetradecanoyl-CoA + NADH (R04739, EC 1.1.1.35). Catalysed by 3-hydroxyacyl-CoA dehydrogenase: LPB03_05515.
(8) 3-Oxotetradecanoyl-CoA <=> Lauroyl-CoA + Acetyl-CoA. Lauroyl-CoA + Acetyl-CoA <=> CoA + 3-Oxotetradecanoyl-CoA (R03858, EC 2.3.1.16). Catalysed by acetyl-CoA acyltransferase: LPB03_05520.
(9) Lauroyl-CoA => 2-trans-Dodecenoyl-CoA. Lauroyl-CoA + FAD <=> 2-trans-Dodecenoyl-CoA + FADH2 (R03857, EC 1.3.8.7). Catalysed by acyl-CoA dehydrogenase: LPB03_08835.
(10) 2-trans-Dodecenoyl-CoA <=> (S)-3-Hydroxydodecanoyl-CoA. Reaction R04170. No gene is listed for this step.
(11) (S)-3-Hydroxydodecanoyl-CoA <=> 3-Oxododecanoyl-CoA. (S)-3-Hydroxydodecanoyl-CoA + NAD+ <=> 3-Oxododecanoyl-CoA + NADH + H+ (R04741, EC 1.1.1.35). Catalysed by 3-hydroxyacyl-CoA dehydrogenase: LPB03_05515.
(12) 3-Oxododecanoyl-CoA <=> Decanoyl-CoA + Acetyl-CoA. Decanoyl-CoA + Acetyl-CoA <=> CoA + 3-Oxododecanoyl-CoA (R04742, EC 2.3.1.16). Catalysed by acetyl-CoA acyltransferase: LPB03_05520.
(13) Decanoyl-CoA => trans-Dec-2-enoyl-CoA. Decanoyl-CoA + FAD <=> trans-Dec-2-enoyl-CoA + FADH2 (R04754, EC 1.3.8.7). Catalysed by acyl-CoA dehydrogenase: LPB03_08835.
(14) trans-Dec-2-enoyl-CoA <=> (S)-Hydroxydecanoyl-CoA. Reaction R04744. No gene is listed for this step.
(15) (S)-Hydroxydecanoyl-CoA <=> 3-Oxodecanoyl-CoA. (S)-Hydroxydecanoyl-CoA + NAD+ <=> 3-Oxodecanoyl-CoA + NADH + H+ (R04743, EC 1.1.1.35). Catalysed by 3-hydroxyacyl-CoA dehydrogenase: LPB03_05515.
(16) 3-Oxodecanoyl-CoA <=> Octanoyl-CoA + Acetyl-CoA. Octanoyl-CoA + Acetyl-CoA <=> CoA + 3-Oxodecanoyl-CoA (R03778, EC 2.3.1.16). Catalysed by acetyl-CoA acyltransferase: LPB03_05520.
(17) Octanoyl-CoA => trans-Oct-2-enoyl-CoA. Octanoyl-CoA + FAD <=> trans-Oct-2-enoyl-CoA + FADH2 (R03777, EC 1.3.8.7). Catalysed by acyl-CoA dehydrogenase: LPB03_08835.
(18) trans-Oct-2-enoyl-CoA <=> (S)-3-Hydroxyoctanoyl-CoA. Reaction R04746. No gene is listed for this step.
(19) (S)-3-Hydroxyoctanoyl-CoA <=> 3-Oxooctanoyl-CoA. (S)-3-Hydroxyoctanoyl-CoA + NAD+ <=> 3-Oxooctanoyl-CoA + NADH + H+ (R04745, EC 1.1.1.35). Catalysed by 3-hydroxyacyl-CoA dehydrogenase: LPB03_05515.
(20) 3-Oxooctanoyl-CoA <=> Hexanoyl-CoA + Acetyl-CoA. Hexanoyl-CoA + Acetyl-CoA <=> CoA + 3-Oxooctanoyl-CoA (R04747, EC 2.3.1.16). Catalysed by acetyl-CoA acyltransferase: LPB03_05520.
(21) Hexanoyl-CoA => trans-Hex-2-enoyl-CoA. Hexanoyl-CoA + FAD <=> trans-Hex-2-enoyl-CoA + FADH2 (R04751, EC 1.3.8.7). Catalysed by acyl-CoA dehydrogenase: LPB03_08835.
(22) trans-Hex-2-enoyl-CoA <=> (S)-Hydroxyhexanoyl-CoA. Reaction R04749. No gene is listed for this step.
(23) (S)-Hydroxyhexanoyl-CoA <=> 3-Oxohexanoyl-CoA. (S)-Hydroxyhexanoyl-CoA + NAD+ <=> 3-Oxohexanoyl-CoA + NADH + H+ (R04748, EC 1.1.1.35). Catalysed by 3-hydroxyacyl-CoA dehydrogenase: LPB03_05515.
(24) 3-Oxohexanoyl-CoA <=> Butanoyl-CoA + Acetyl-CoA. Acetyl-CoA + Butanoyl-CoA <=> CoA + 3-Oxohexanoyl-CoA (R01177, EC 2.3.1.16, 2.3.1.9). Catalysed by acetyl-CoA C-acetyltransferase: LPB03_04645; acetyl-CoA acyltransferase: LPB03_05520.
(25) Butanoyl-CoA => Crotonoyl-CoA. Butanoyl-CoA + FAD <=> FADH2 + Crotonoyl-CoA (R01175, EC 1.3.8.7). Catalysed by acyl-CoA dehydrogenase: LPB03_08835.
(26) Crotonoyl-CoA <=> (S)-3-Hydroxybutanoyl-CoA. Reaction R03026. No gene is listed for this step.
(27) (S)-3-Hydroxybutanoyl-CoA <=> Acetoacetyl-CoA. (S)-3-Hydroxybutanoyl-CoA + NAD+ <=> Acetoacetyl-CoA + NADH + H+ (R01975, EC 1.1.1.35). Catalysed by 3-hydroxyacyl-CoA dehydrogenase: LPB03_05515.
(28) Acetoacetyl-CoA <=> Acetyl-CoA. 2 Acetyl-CoA <=> CoA + Acetoacetyl-CoA (R00238, EC 2.3.1.16, 2.3.1.9). Catalysed by acetyl-CoA C-acetyltransferase: LPB03_04645; acetyl-CoA acyltransferase: LPB03_05520.

[Further reactions]
* Hexadecanoic acid <=> Palmitoyl-CoA. ATP + Hexadecanoic acid + CoA <=> AMP + Palmitoyl-CoA + Diphosphate (R01280, EC 6.2.1.3). Catalysed by long-chain-fatty-acid---CoA ligase: LPB03_00555.
* Glutaryl-CoA => Crotonoyl-CoA. Glutaryl-CoA + FAD <=> FADH2 + Crotonoyl-CoA + CO2 (R02487, EC 1.3.8.6). Catalysed by glutaryl-CoA dehydrogenase: LPB03_02360, LPB03_08495.

[Modules complete in this genome]
* beta-Oxidation, acyl-CoA synthesis (M00086)
